Caprolactam degradation in Mycobacterium canettii (strain CIPT 140010059)
Subsystem of Path2Models BMID000000142031, a genome-scale metabolic model of Mycobacterium canettii (strain CIPT 140010059). It holds 2 reactions and 25 genes.
The model assigns no subsystems; reactions are grouped by the KEGG pathway of their KEGG reaction, so a group may be only a fragment of its pathway. Arrows are two-way because the pipeline did not curate directions.

1. (3S)-3-hydroxyacyl-CoA hydro-lyase, EC 4.2.1.17
   H2O + 2,3-didehydroadipoyl-CoA <=> 3-hydroxyadipyl-CoA  (intracellular)
   Genes: MCAN_RS01205 [MCAN_02281] or MCAN_RS02360 [MCAN_04541] or MCAN_RS03260 [MCAN_06291] or MCAN_RS03495 [MCAN_06731] or MCAN_RS03505 [MCAN_06751] or MCAN_RS04725 [MCAN_09051] or MCAN_RS05105 [MCAN_09751] or MCAN_RS05685 [MCAN_10761] or MCAN_RS05690 [MCAN_10771] or MCAN_RS06085 [MCAN_11531] or MCAN_RS06090 [MCAN_11541] or MCAN_RS07835 [MCAN_14881] or MCAN_RS10175 [MCAN_19521] or MCAN_RS13245 [MCAN_25231] or MCAN_RS14215 [MCAN_27051] or MCAN_RS15000 [MCAN_28531] or MCAN_RS16115 [MCAN_30641] or MCAN_RS17885 [MCAN_33991] or MCAN_34001 or MCAN_RS18520 [MCAN_35271] or echA20 [MCAN_35611] or MCAN_RS19945 [MCAN_37941] or fadB [MCAN_08621]

2. (S)-3-hydroxyacyl-CoA:NAD+ oxidoreductase, EC 1.1.1.157, 1.1.1.35
   H(+) + NADH(2-) + 3-oxoadipyl-CoA(5-) <=> 3-hydroxyadipyl-CoA + NAD(+)  (intracellular)
   Genes: fadB2 [MCAN_04671] or MCAN_RS09035 [MCAN_17261] or fadB [MCAN_08621]

Genes: MCAN_RS01205, MCAN_RS02360, MCAN_RS03260, MCAN_RS03495, MCAN_RS03505, MCAN_RS04725, MCAN_RS05105, MCAN_RS05685, MCAN_RS05690, MCAN_RS06085, MCAN_RS06090, MCAN_RS07835, MCAN_RS10175, MCAN_RS13245, MCAN_RS14215, MCAN_RS15000, MCAN_RS16115, MCAN_RS17885, MCAN_34001, MCAN_RS18520, echA20, MCAN_RS19945, fadB, fadB2, MCAN_RS09035